Polypeptide chain elongation in Obba rivulosa

Class: Protein biosynthesis. Proteins placed by automatic annotation (unreviewed entries).

Member. Genes: OBBRIDRAFT_876822 (A0A8E2ATF0)
  ATP + H2O = ADP + phosphate + H(+) [RHEA:13065]
Other members. Genes: MEF1 (OBBRIDRAFT_797741, A0A8E2DHH9)
